Carbapenem biosynthesis - Komagataeibacter europaeus
KEGG pathway keu00332
Organism: Komagataeibacter europaeus (Prokaryotes > Bacteria > Alphaproteobacteria > Komagataeibacter)
Genes are placed on KEGG's reference pathway by orthology. The organism may not use every step.
Only part of this genome's gene assignments is listed here.
Class: Metabolism > Biosynthesis of other secondary metabolites

[Reactions]
* L-Glutamate => L-Glutamyl 5-phosphate. ATP + L-Glutamate <=> ADP + L-Glutamyl 5-phosphate (R00239, EC 2.7.2.11). Catalysed by glutamate 5-kinase: proB (S101446_01189).
* L-Glutamyl 5-phosphate => L-Glutamate 5-semialdehyde. L-Glutamate 5-semialdehyde + Orthophosphate + NADP+ <=> L-Glutamyl 5-phosphate + NADPH + H+ (R03313, EC 1.2.1.41). Catalysed by glutamate-5-semialdehyde dehydrogenase: proA (S101446_02664).
